One subsystem of AGORA2 Enterococcus faecium ERR2221310, a genome-scale metabolic model of Enterococcus faecium ERR2221310, version 2.01: 4 reactions and 4 genes.

1. Dimethylallyltranstransferase, EC 2.5.1.1
   Dimethylallyl diphosphate + Isopentenyl diphosphate -> Geranyl diphosphate + Diphosphate  (cytosol)
   Genes: ERR2221310.contigs.RAST.CDS.2166 and unknown genes

2. Geranyltranstransferase, EC 2.5.1.10
   Geranyl diphosphate + Isopentenyl diphosphate -> Farnesyl diphosphate + Diphosphate  (cytosol)
   Genes: unknown genes and ERR2221310.contigs.RAST.CDS.2166

3. Farnesyltranstransferase, EC 2.5.1.29
   Farnesyl diphosphate + Isopentenyl diphosphate -> 2-trans,6-trans,10-trans-geranylgeranyl diphosphate(3-) + Diphosphate  (cytosol)
   Genes: ERR2221310.contigs.RAST.CDS.927 or ERR2221310.contigs.RAST.CDS.928

4. Farnesyltranstransferase (Trans, Trans, Cis-Geranylgeranyl Diphosphate-Generating), EC 2.5.1.-
   Farnesyl diphosphate + Isopentenyl diphosphate -> Diphosphate + trans,trans,cis-Geranylgeranyl diphosphate  (cytosol)
   Genes: ERR2221310.contigs.RAST.CDS.2369

Subsystem: Cholesterol metabolism